L-valine biosynthesis in Streptomyces davaonensis JCM 4913

Class: Amino-acid biosynthesis. Proteins placed by automatic annotation (unreviewed entries).

Sub-pathway: L-valine from pyruvate
Step 1 of 4: acetolactate synthase (EC 2.2.1.6). Genes: ilvB (BN159_2891, K4R2E1), ilvH (BN159_2890, K4R3J6)
  2 pyruvate + H(+) = (2S)-2-acetolactate + CO2 [RHEA:25249]
Step 2 of 4: ketol-acid reductoisomerase (NADP(+)) (EC 1.1.1.86); ketol-acid reductoisomerase [NAD(P)(+)] (EC 1.1.1.383). Genes: ilvC (BN159_2889, K4R1Q6)
  (2R)-2,3-dihydroxy-3-methylbutanoate + NADP(+) = (2S)-2-acetolactate + NADPH + H(+) [RHEA:22068]
  (2R,3R)-2,3-dihydroxy-3-methylpentanoate + NADP(+) = (S)-2-ethyl-2-hydroxy-3-oxobutanoate + NADPH + H(+) [RHEA:13493]
Step 3 of 4: dihydroxy-acid dehydratase (EC 4.2.1.9). Genes: ilvD (BN159_4004, K4R4Y7)
  (2R)-2,3-dihydroxy-3-methylbutanoate = 3-methyl-2-oxobutanoate + H2O [RHEA:24809]
  (2R,3R)-2,3-dihydroxy-3-methylpentanoate = (S)-3-methyl-2-oxopentanoate + H2O [RHEA:27694]
Step 4 of 4: branched-chain-amino-acid transaminase (EC 2.6.1.42). Genes: ilvE (BN159_2876, K4R2C7)
  L-isoleucine + 2-oxoglutarate = (S)-3-methyl-2-oxopentanoate + L-glutamate [RHEA:24801]
  L-leucine + 2-oxoglutarate = 4-methyl-2-oxopentanoate + L-glutamate [RHEA:18321]
  L-valine + 2-oxoglutarate = 3-methyl-2-oxobutanoate + L-glutamate [RHEA:24813]

Not placed at a step:
Other members. Genes: BN159_7896 (K4RFB1)
